Fatty acid beta-oxidation in Camellia sinensis

Class: Lipid metabolism. Proteins placed by automatic annotation (unreviewed entries).

Member: enoyl-CoA hydratase (EC 4.2.1.17); 3-hydroxybutyryl-CoA epimerase (EC 5.1.2.3); Delta(3)-Delta(2)-enoyl-CoA isomerase (EC 5.3.3.8). Genes: HYC85_026222 (A0A7J7G2Z2), HYC85_019239 (A0A7J7GM76), HYC85_018770 (A0A7J7GV78), HYC85_018767 (A0A7J7GVJ7), HYC85_018773 (A0A7J7GYZ9), HYC85_006282 (A0A7J7HN81)
  a (3S)-3-hydroxyacyl-CoA = a (2E)-enoyl-CoA + H2O [RHEA:16105]
  a 4-saturated-(3S)-3-hydroxyacyl-CoA = a (3E)-enoyl-CoA + H2O [RHEA:20724]
  (3S)-3-hydroxybutanoyl-CoA = (3R)-3-hydroxybutanoyl-CoA [RHEA:21760]
  a (3E)-enoyl-CoA = a 4-saturated (2E)-enoyl-CoA [RHEA:45228]
  a (3Z)-enoyl-CoA = a 4-saturated (2E)-enoyl-CoA [RHEA:45900]
